Pyridoxal 5'-phosphate salvage in Brucella neotomae 5K33

Class: Cofactor metabolism. Proteins placed by automatic annotation (unreviewed entries).

Sub-pathway: pyridoxal 5'-phosphate from pyridoxine 5'-phosphate
Step 1 of 1: pyridoxal 5'-phosphate synthase (EC 1.4.3.5). Genes: pdxH (BANG_00735, A0A7U8K8I9)
  pyridoxine 5'-phosphate + O2 = pyridoxal 5'-phosphate + H2O2 [RHEA:15149]
  pyridoxamine 5'-phosphate + O2 + H2O = pyridoxal 5'-phosphate + H2O2 + NH4(+) [RHEA:15817]
